A KEGG organism pathway
Organism: Chlorella variabilis (Eukaryotes > Plants > Green algae > Trebouxiophyceae)
Projected from a reference pathway through KEGG orthologs, so not all of it need apply to this organism.

Reaction sequence 1 (genes listed for only part of it)
(1) L-Tryptophan => Tryptamine. L-Tryptophan <=> Tryptamine + CO2 (R00685, EC 4.1.1.105, 4.1.1.28). Catalysed by aromatic-L-amino-acid/L-tryptophan decarboxylase: CHLNCDRAFT_141314.
(2) Tryptamine => Serotonin. Reaction R12659. No gene is listed for this step.
(3) Serotonin => N-Acetylserotonin. Acetyl-CoA + Serotonin <=> CoA + N-Acetylserotonin (R02911, EC 2.3.1.87). Catalysed by aralkylamine N-acetyltransferase: CHLNCDRAFT_143824, CHLNCDRAFT_57286.
(4) N-Acetylserotonin => Melatonin. Reaction R03130. No gene is listed for this step.

Further reactions
L-Tryptophan => L-Formylkynurenine. L-Tryptophan + Oxygen <=> L-Formylkynurenine (R00678, EC 1.13.11.52). Catalysed by indoleamine 2,3-dioxygenase: CHLNCDRAFT_133396.
5-Hydroxy-L-tryptophan => Serotonin. 5-Hydroxy-L-tryptophan <=> Serotonin + CO2 (R02701, EC 4.1.1.28). Catalysed by aromatic-L-amino-acid/L-tryptophan decarboxylase: CHLNCDRAFT_141314.
3-Hydroxyanthranilate => Cinnavalininate. 2 3-Hydroxyanthranilate + 4 Oxygen <=> Cinnavalininate + 2 Superoxide + 2 Hydrogen peroxide + 2 H+ (R02670, EC 1.11.1.6). Catalysed by catalase: CHLNCDRAFT_57817.
Indole-3-acetaldehyde => Indole-3-acetate. Indole-3-acetaldehyde + NAD+ + H2O <=> Indole-3-acetate + NADH + H+ (R02678, EC 1.2.1.3). Catalysed by aldehyde dehydrogenase (NAD+): CHLNCDRAFT_133364, CHLNCDRAFT_50233.
Indolepyruvate => L-Tryptophan. L-Methionine + Indolepyruvate <=> 4-Methylthio-2-oxobutanoic acid + L-Tryptophan (R12055, EC 2.6.1.-). Catalysed by aromatic aminotransferase: CHLNCDRAFT_94487.
(Indol-3-yl)acetamide => Indole-3-acetate. (Indol-3-yl)acetamide + H2O <=> Indole-3-acetate + Ammonia (R03096, EC 3.5.1.4). Catalysed by amidase: CHLNCDRAFT_137985, CHLNCDRAFT_35982, CHLNCDRAFT_9137.
L-Kynurenine => 4-(2-Aminophenyl)-2,4-dioxobutanoate. L-Kynurenine + 2-Oxoglutarate <=> 4-(2-Aminophenyl)-2,4-dioxobutanoate + L-Glutamate (R01956, EC 2.6.1.7). Catalysed by kynurenine/2-aminoadipate aminotransferase: CHLNCDRAFT_133915, CHLNCDRAFT_144288.
3-Hydroxy-L-kynurenine => 4-(2-Amino-3-hydroxyphenyl)-2,4-dioxobutanoate. 3-Hydroxy-L-kynurenine + 2-Oxoglutarate <=> 4-(2-Amino-3-hydroxyphenyl)-2,4-dioxobutanoate + L-Glutamate (R04171, EC 2.6.1.7). Catalysed by kynurenine/2-aminoadipate aminotransferase: CHLNCDRAFT_133915, CHLNCDRAFT_144288.
2-Oxoadipate => Glutaryl-CoA. 2-Oxoadipate + CoA + NAD+ <=> Glutaryl-CoA + CO2 + NADH + H+ (R01933, EC 1.2.1.-). Catalysed by dihydrolipoyl dehydrogenase: CHLNCDRAFT_48339, CHLNCDRAFT_58327; 2-oxoglutarate dehydrogenase E2 component (dihydrolipoamide succinyltransferase): CHLNCDRAFT_48552.
Acetoacetyl-CoA => Acetyl-CoA. 2 Acetyl-CoA <=> CoA + Acetoacetyl-CoA (R00238, EC 2.3.1.9). Catalysed by acetyl-CoA C-acetyltransferase: CHLNCDRAFT_27161.
5-Hydroxy-L-tryptophan => 5-Hydroxy-N-formylkynurenine. 5-Hydroxy-L-tryptophan + Oxygen <=> 5-Hydroxy-N-formylkynurenine (R02702, EC 1.13.11.52). Catalysed by indoleamine 2,3-dioxygenase: CHLNCDRAFT_133396.
5-Hydroxykynurenine => 5-Hydroxykynurenamine. 5-Hydroxykynurenamine + CO2 <=> 5-Hydroxykynurenine (R04909, EC 4.1.1.28). Catalysed by aromatic-L-amino-acid/L-tryptophan decarboxylase: CHLNCDRAFT_141314.
5-Hydroxyindoleacetaldehyde => 5-Hydroxyindoleacetate. 5-Hydroxyindoleacetaldehyde + NAD+ + H2O <=> 5-Hydroxyindoleacetate + H+ + NADH (R04903, EC 1.2.1.3). Catalysed by aldehyde dehydrogenase (NAD+): CHLNCDRAFT_133364, CHLNCDRAFT_50233.
Serotonin => Formyl-5-hydroxykynurenamine. Serotonin + Oxygen <=> Formyl-5-hydroxykynurenamine (R02909, EC 1.13.11.52). Catalysed by indoleamine 2,3-dioxygenase: CHLNCDRAFT_133396.
Melatonin => Formyl-N-acetyl-5-methoxykynurenamine. Melatonin + Oxygen <=> Formyl-N-acetyl-5-methoxykynurenamine (R03628, EC 1.13.11.52). Catalysed by indoleamine 2,3-dioxygenase: CHLNCDRAFT_133396.

The pathway described above: Tryptophan metabolism - Chlorella variabilis
KEGG pathway cvr00380
Class: Metabolism > Amino acid metabolism
